Organism: Alteraurantiacibacter buctensis. Proteins placed by automatic annotation (unreviewed entries).

Sub-pathway: heme O from protoheme
Step 1 of 1: heme o synthase (EC 2.5.1.141). Genes: ctaB (GRI99_06465, A0A844YWS9)
  heme b + (2E,6E)-farnesyl diphosphate + H2O = Fe(II)-heme o + diphosphate [RHEA:28070]

Pathway: heme O biosynthesis (porphyrin-containing compound metabolism) in Alteraurantiacibacter buctensis.
